L-leucine biosynthesis in Oceanidesulfovibrio indonesiensis

Class: Amino-acid biosynthesis. Proteins placed by automatic annotation (unreviewed entries).

Sub-pathway: L-leucine from 3-methyl-2-oxobutanoate
Step 1 of 4: 2-isopropylmalate synthase (EC 2.3.3.13). Genes: leuA (DPQ33_05210, A0A7M3MH92)
  3-methyl-2-oxobutanoate + acetyl-CoA + H2O = (2S)-2-isopropylmalate + CoA + H(+) [RHEA:21524]
Step 2 of 4: 3-isopropylmalate dehydratase (EC 4.2.1.33). Genes: leuD (DPQ33_05200, A0A7M3MH90), leuC (DPQ33_05205, A0A7M3MI62)
  (2R,3S)-3-isopropylmalate = (2S)-2-isopropylmalate [RHEA:32287]
Step 3 of 4: 3-isopropylmalate dehydrogenase (EC 1.1.1.85). Genes: leuB (DPQ33_05190, A0A7M3MH97)
  (2R,3S)-3-isopropylmalate + NAD(+) = 4-methyl-2-oxopentanoate + CO2 + NADH [RHEA:32271]
Step 4 of 4: branched-chain-amino-acid transaminase (EC 2.6.1.42). Genes: ilvE (DPQ33_05505, A0A7M3MIJ2)
  L-valine + 2-oxoglutarate = 3-methyl-2-oxobutanoate + L-glutamate [RHEA:24813]
  L-leucine + 2-oxoglutarate = 4-methyl-2-oxopentanoate + L-glutamate [RHEA:18321]
  L-isoleucine + 2-oxoglutarate = (S)-3-methyl-2-oxopentanoate + L-glutamate [RHEA:24801]
